UMP biosynthesis via de novo pathway in Salinisphaera hydrothermalis C41B8

Class: Pyrimidine metabolism. Proteins placed by automatic annotation (unreviewed entries).

Sub-pathway: (S)-dihydroorotate from bicarbonate
Step 1 of 3: carbamoyl-phosphate synthase (glutamine-hydrolyzing) (EC 6.3.5.5); glutaminase (EC 3.5.1.2). Genes: carA (C41B8_12235, A0A084IJS7)
  hydrogencarbonate + L-glutamine + 2 ATP + H2O = carbamoyl phosphate + L-glutamate + 2 ADP + phosphate + 2 H(+) [RHEA:18633]
  L-glutamine + H2O = L-glutamate + NH4(+) [RHEA:15889]
Step 1 of 3: carbamoyl-phosphate synthase (glutamine-hydrolyzing) (EC 6.3.5.5); carbamoyl-phosphate synthase (ammonia) (EC 6.3.4.16). Genes: carB (C41B8_12245, A0A084IJS9)
  hydrogencarbonate + L-glutamine + 2 ATP + H2O = carbamoyl phosphate + L-glutamate + 2 ADP + phosphate + 2 H(+) [RHEA:18633]
  hydrogencarbonate + NH4(+) + 2 ATP = carbamoyl phosphate + 2 ADP + phosphate + 2 H(+) [RHEA:18029]
Step 2 of 3: aspartate carbamoyltransferase (EC 2.1.3.2). Genes: pyrB (C41B8_09186, A0A084ILF6)
  carbamoyl phosphate + L-aspartate = N-carbamoyl-L-aspartate + phosphate + H(+) [RHEA:20013]

Sub-pathway: orotate from (S)-dihydroorotate (quinone route)
Step 1 of 1: dihydroorotate dehydrogenase (quinone) (EC 1.3.5.2). Genes: pyrD (C41B8_02112, A0A084IQA2)
  (S)-dihydroorotate + a quinone = orotate + a quinol [RHEA:30187]

Sub-pathway: UMP from orotate
Step 1 of 2: orotate phosphoribosyltransferase (EC 2.4.2.10). Genes: pyrE (C41B8_11678, A0A084IK74)
  orotidine 5'-phosphate + diphosphate = orotate + 5-phospho-alpha-D-ribose 1-diphosphate [RHEA:10380]
Step 2 of 2: orotidine-5'-phosphate decarboxylase (EC 4.1.1.23). Genes: pyrF (C41B8_00935, A0A084IRD6)
  orotidine 5'-phosphate + H(+) = UMP + CO2 [RHEA:11596]
